Organism: Manihot esculenta
Source: MapMan bin assignment (MapMan store resource 540)

Genes assigned to this bin (3):
- LOC110617476 (pentatricopeptide repeat-containing protein At2g18940, chloroplastic)
- LOC110624673 (pentatricopeptide repeat-containing protein At5g02860)
- manes.s095700

MapMan bin: RNA processing > organelle machinery > RNA homeostasis > plastidial mRNA stabilisation > stability factor (PPR10)
Identifier: 16.6.3.3.7
Parent bin: RNA processing > organelle machinery > RNA homeostasis > plastidial mRNA stabilisation
